ecModel (Yeast-Species-GEMs, ec_Lachancea_fermentati_GEM): Biosynthesis of antibiotics (part 2 of 3)
Organism: Lachancea fermentati
377 reactions and 196 genes.

reaction | equation | compartment | EC | gene rule | PMID
r_1050No1: transketolase 2 (No1) | D-erythrose 4-phosphate + D-xylulose 5-phosphate + 2.851e-06 prot_A0A1G4MBK6 -> D-fructose 6-phosphate + glyceraldehyde 3-phosphate | cytoplasm | - | TKL2 [A0A1G4MBK6_LACFM] | -
r_0477: glutamine-fructose-6-phosphate transaminase | D-fructose 6-phosphate + L-glutamine -> alpha-D-glucosamine 6-phosphate + L-glutamate | cytoplasm | 2.6.1.16 | GFA1 [A0A1G4MEY3_LACFM] | -
r_0890_REVNo1: phosphoglucosamine mutase (reversible) (No1) | alpha-D-glucosamine 6-phosphate + 9.4482e-05 prot_A0A1G4MCE2 -> alpha-D-glucosamine 1-phosphate | cytoplasm | - | PCM1 [A0A1G4MCE2_LACFM] | -
r_0890No1: phosphoglucosamine mutase (No1) | alpha-D-glucosamine 1-phosphate + 9.4482e-05 prot_A0A1G4MCE2 -> alpha-D-glucosamine 6-phosphate | cytoplasm | - | PCM1 [A0A1G4MCE2_LACFM] | -
r_0886No1: phosphofructokinase (No1) | ATP + D-fructose 6-phosphate + 7.7809e-07 prot_A0A1G4M956 -> ADP + D-fructose 1,6-bisphosphate + H+ | cytoplasm | - | PFK1 [A0A1G4M956_LACFM] | -
r_0449: fructose-bisphosphatase | D-fructose 1,6-bisphosphate + H2O -> D-fructose 6-phosphate + phosphate | cytoplasm | 3.1.3.11 | FBP1 [A0A1G4MD88_LACFM] | -
r_0467_REVNo1: glucose-6-phosphate isomerase (reversible) (No1) | D-fructose 6-phosphate + 4.2735e-07 prot_A0A1G4MIB5 -> D-glucose 6-phosphate | cytoplasm | - | PGI1 [A0A1G4MIB5_LACFM] | -
r_0467No1: glucose-6-phosphate isomerase (No1) | D-glucose 6-phosphate + 2.7778e-07 prot_A0A1G4MIB5 -> D-fructose 6-phosphate | cytoplasm | - | PGI1 [A0A1G4MIB5_LACFM] | -
r_0723_REVNo1: mannose-6-phosphate isomerase (reversible) (No1) | D-fructose 6-phosphate + 1.9701e-06 prot_A0A1G4MHU5 -> D-mannose 6-phosphate | cytoplasm | - | PMI40 [A0A1G4MHU5_LACFM] | -
r_0723No1: mannose-6-phosphate isomerase (No1) | D-mannose 6-phosphate + 1.3889e-05 prot_A0A1G4MHU5 -> D-fructose 6-phosphate | cytoplasm | - | PMI40 [A0A1G4MHU5_LACFM] | -
r_1048_REVNo1: transaldolase (reversible) (No1) | D-erythrose 4-phosphate + D-fructose 6-phosphate + 1.213e-05 prot_A0A1G4M852 -> glyceraldehyde 3-phosphate + sedoheptulose 7-phosphate | cytoplasm | - | TAL1 [A0A1G4M852_LACFM] | -
r_0450_REVNo1: fructose-bisphosphate aldolase (reversible) (No1) | dihydroxyacetone phosphate + glyceraldehyde 3-phosphate + 0.13889 prot_A0A1G4MFG0 -> D-fructose 1,6-bisphosphate | cytoplasm | - | FBA1 [A0A1G4MFG0_LACFM] | -
r_0450No1: fructose-bisphosphate aldolase (No1) | D-fructose 1,6-bisphosphate + 6.0386e-06 prot_A0A1G4MFG0 -> dihydroxyacetone phosphate + glyceraldehyde 3-phosphate | cytoplasm | - | FBA1 [A0A1G4MFG0_LACFM] | -
r_1054No1: triose-phosphate isomerase (No1) | dihydroxyacetone phosphate + 5.5556e-07 prot_A0A1G4MCS9 -> glyceraldehyde 3-phosphate | cytoplasm | - | TPI1 [A0A1G4MCS9_LACFM] | -
r_1049_REVNo1: transketolase 1 (reversible) (No1) | glyceraldehyde 3-phosphate + sedoheptulose 7-phosphate + 2.851e-06 prot_A0A1G4MBK6 -> D-xylulose 5-phosphate + ribose-5-phosphate | cytoplasm | - | TKL2 [A0A1G4MBK6_LACFM] | -
r_1049No1: transketolase 1 (No1) | D-xylulose 5-phosphate + ribose-5-phosphate + 2.851e-06 prot_A0A1G4MBK6 -> glyceraldehyde 3-phosphate + sedoheptulose 7-phosphate | cytoplasm | - | TKL2 [A0A1G4MBK6_LACFM] | -
r_1050_REVNo1: transketolase 2 (reversible) (No1) | D-fructose 6-phosphate + glyceraldehyde 3-phosphate + 2.851e-06 prot_A0A1G4MBK6 -> D-erythrose 4-phosphate + D-xylulose 5-phosphate | cytoplasm | - | TKL2 [A0A1G4MBK6_LACFM] | -
r_0990_REVNo1: sedoheptulose 1,7-bisphosphate D-glyceraldehyde-3-phosphate-lyase (reversible) (No1) | D-erythrose 4-phosphate + dihydroxyacetone phosphate + 0.13889 prot_A0A1G4MFG0 -> sedoheptulose 1,7-bisphosphate | cytoplasm | - | FBA1 [A0A1G4MFG0_LACFM] | -
r_2126: sedoheptulose bisphosphatase | sedoheptulose 1,7-bisphosphate -> phosphate + sedoheptulose 7-phosphate | cytoplasm | 3.1.3.37 | SHB17 [A0A1G4MHC8_LACFM] | -
r_0887No1: phosphofructokinase (s7p) (No1) | ATP + sedoheptulose 7-phosphate + 7.7809e-07 prot_A0A1G4M956 -> ADP + H+ + sedoheptulose 1,7-bisphosphate | cytoplasm | - | PFK1 [A0A1G4M956_LACFM] | -
r_0990No1: sedoheptulose 1,7-bisphosphate D-glyceraldehyde-3-phosphate-lyase (No1) | sedoheptulose 1,7-bisphosphate + 0.092593 prot_A0A1G4MFG0 -> D-erythrose 4-phosphate + dihydroxyacetone phosphate | cytoplasm | - | FBA1 [A0A1G4MFG0_LACFM] | -
r_0322_REVNo1: D-fructose 1-phosphate D-glyceraldehyde-3-phosphate-lyase (reversible) (No1) | D-glyceraldehyde + dihydroxyacetone phosphate + 0.13889 prot_A0A1G4MFG0 -> D-fructose 1-phosphate | cytoplasm | - | FBA1 [A0A1G4MFG0_LACFM] | -
r_0322No1: D-fructose 1-phosphate D-glyceraldehyde-3-phosphate-lyase (No1) | D-fructose 1-phosphate + 4.5687e-05 prot_A0A1G4MFG0 -> D-glyceraldehyde + dihydroxyacetone phosphate | cytoplasm | - | FBA1 [A0A1G4MFG0_LACFM] | -
r_0984_REVNo1: ribulose 5-phosphate 3-epimerase (reversible) (No1) | D-xylulose 5-phosphate + 2.1368e-07 prot_A0A1G4MHJ5 -> D-ribulose 5-phosphate | cytoplasm | - | RPE1 [A0A1G4MHJ5_LACFM] | -
r_0984No1: ribulose 5-phosphate 3-epimerase (No1) | D-ribulose 5-phosphate + 2.1368e-07 prot_A0A1G4MHJ5 -> D-xylulose 5-phosphate | cytoplasm | - | RPE1 [A0A1G4MHJ5_LACFM] | -
r_1054_REVNo1: triose-phosphate isomerase (reversible) (No1) | glyceraldehyde 3-phosphate + 1.6633e-08 prot_A0A1G4MCS9 -> dihydroxyacetone phosphate | cytoplasm | - | TPI1 [A0A1G4MCS9_LACFM] | -
r_0982_REV: ribose-5-phosphate isomerase (reversible) | ribose-5-phosphate -> D-ribulose 5-phosphate | cytoplasm | 5.3.1.6 | RKI1 [A0A1G4MDX5_LACFM] | -
arm_r_0907_REV: phosphopentomutase (reversible) (arm) | ribose-5-phosphate -> pmet_r_0907_REV | cytoplasm | - | PGM1 [A0A1G4ML24_LACFM] or PGM2 [YMR105C] or PRM15 [A0A1G4MHQ5_LACFM] | -
r_0907_REVNo1: phosphopentomutase (reversible) (No1) | 1.7361 prot_A0A1G4ML24 + pmet_r_0907_REV -> alpha-D-ribose 1-phosphate(2-) | cytoplasm | - | PGM1 [A0A1G4ML24_LACFM] | -
arm_r_0907: phosphopentomutase (arm) | alpha-D-ribose 1-phosphate(2-) -> pmet_r_0907 | cytoplasm | - | PGM1 [A0A1G4ML24_LACFM] or PGM2 [YMR105C] or PRM15 [A0A1G4MHQ5_LACFM] | -
r_0907No1: phosphopentomutase (No1) | 1.7361 prot_A0A1G4ML24 + pmet_r_0907 -> ribose-5-phosphate | cytoplasm | - | PGM1 [A0A1G4ML24_LACFM] | -
r_0907No2: phosphopentomutase (No2) | pmet_r_0907 + 1.7361 prot_A0A1G4MHQ5 -> ribose-5-phosphate | cytoplasm | - | PRM15 [A0A1G4MHQ5_LACFM] | -
r_0907_REVNo2: phosphopentomutase (reversible) (No2) | 1.7361 prot_A0A1G4MHQ5 + pmet_r_0907_REV -> alpha-D-ribose 1-phosphate(2-) | cytoplasm | - | PRM15 [A0A1G4MHQ5_LACFM] | -
r_0902_REVNo1: phosphomannomutase (reversible) (No1) | D-mannose 6-phosphate + 2.775e-05 prot_A0A1G4M7C9 -> D-mannose 1-phosphate | cytoplasm | - | SEC53 [A0A1G4M7C9_LACFM] | -
r_0902No1: phosphomannomutase (No1) | D-mannose 1-phosphate + 6.3131e-05 prot_A0A1G4M7C9 -> D-mannose 6-phosphate | cytoplasm | - | SEC53 [A0A1G4M7C9_LACFM] | -
r_0888No1: phosphoglucomutase (No1) | D-glucose 6-phosphate + 1.7361 prot_A0A1G4ML24 -> D-glucose 1-phosphate | cytoplasm | - | PGM1 [A0A1G4ML24_LACFM] | -
r_1084No1: UTP-glucose-1-phosphate uridylyltransferase (No1) | D-glucose 1-phosphate + H+ + UTP + 2.9728e-06 prot_A0A1G4MKQ6 -> diphosphate + UDP-D-glucose | cytoplasm | - | UGP1 [A0A1G4MKQ6_LACFM] | -
r_1070: UDPglucose 4-epimerase | UDP-D-glucose -> UDP-D-galactose | cytoplasm | 5.1.3.2, 5.1.3.3 | GAL10 [A0A1G4ML49_LACFM] | -
r_1070_REV: UDPglucose 4-epimerase (reversible) | UDP-D-galactose -> UDP-D-glucose | cytoplasm | 5.1.3.2, 5.1.3.3 | GAL10 [A0A1G4ML49_LACFM] | -
r_1084_REVNo1: UTP-glucose-1-phosphate uridylyltransferase (reversible) (No1) | diphosphate + UDP-D-glucose + 4.3745e-05 prot_A0A1G4MKQ6 -> D-glucose 1-phosphate + H+ + UTP | cytoplasm | - | UGP1 [A0A1G4MKQ6_LACFM] | -
r_0888_REVNo1: phosphoglucomutase (reversible) (No1) | D-glucose 1-phosphate + 1.7361 prot_A0A1G4ML24 -> D-glucose 6-phosphate | cytoplasm | - | PGM1 [A0A1G4ML24_LACFM] | -
r_1069: UDP-N-acetylglucosamine diphosphorylase | H+ + N-acetyl-alpha-D-glucosamine 1-phosphate + UTP -> diphosphate + UDP-N-acetyl-alpha-D-glucosamine | cytoplasm | 2.7.7.23 | QRI1 [A0A1G4MDC8_LACFM] | -
r_1069_REV: UDP-N-acetylglucosamine diphosphorylase (reversible) | diphosphate + UDP-N-acetyl-alpha-D-glucosamine -> H+ + N-acetyl-alpha-D-glucosamine 1-phosphate + UTP | cytoplasm | 2.7.7.23 | QRI1 [A0A1G4MDC8_LACFM] | -
r_0882_REVNo1: phosphoacetylglucosamine mutase (reversible) (No1) | N-acetyl-alpha-D-glucosamine 1-phosphate + 9.4482e-05 prot_A0A1G4MCE2 -> N-acetyl-D-glucosamine 6-phosphate | cytoplasm | - | PCM1 [A0A1G4MCE2_LACFM] | -
r_0882No1: phosphoacetylglucosamine mutase (No1) | N-acetyl-D-glucosamine 6-phosphate + 9.4482e-05 prot_A0A1G4MCE2 -> N-acetyl-alpha-D-glucosamine 1-phosphate | cytoplasm | - | PCM1 [A0A1G4MCE2_LACFM] | -
r_0738No1: mevalonate kinase (UTP) (No1) | (R)-mevalonate + UTP + 1.2684e-05 prot_A0A1G4MCT4 -> (R)-5-phosphomevalonic acid + H+ + UDP | cytoplasm | - | ERG12 [A0A1G4MCT4_LACFM] | -
r_0893_REVNo2: phosphoglycerate mutase (reversible) (No2) | 5.2411e-07 prot_A0A1G4M6U4 + pmet_r_0893_REV -> 3-phosphonato-D-glycerate(3-) | cytoplasm | - | GPM1 [A0A1G4M6U4_LACFM] | -
r_0216No2: aspartate transaminase (No2) | pmet_r_0216 + 8.6266e-07 prot_A0A1G4MEY4 -> L-glutamate + oxaloacetate | cytoplasm | - | AAT1 [A0A1G4MEY4_LACFM] | -
r_0166No1: aldehyde dehydrogenase (2-methylbutanol, NAD) (No1) | 2-methylbutanal + H+ + NADH + 8.0515e-06 prot_A0A1G4M7H2 -> 2-methylbutanol + NAD | cytoplasm | - | SFA1 [A0A1G4M7H2_LACFM] | -
r_0917: phosphoserine phosphatase (L-serine) | 3-phospho-serine + H2O -> L-serine + phosphate | cytoplasm | 3.1.3.3 | SER2 [A0A1G4M729_LACFM] | -
r_0915No1: phosphoribosylpyrophosphate amidotransferase (No1) | H2O + L-glutamine + PRPP + 9.7982e-05 prot_A0A1G4MEC1 -> 5-phosphoribosylamine + diphosphate + L-glutamate | cytoplasm | - | ADE4 [A0A1G4MEC1_LACFM] | -
r_0667: isopentenyl-diphosphate D-isomerase | isopentenyl diphosphate -> prenyl diphosphate(3-) | cytoplasm | 5.3.3.2 | IDI1 [A0A1G4MI07_LACFM] | -
r_0667_REV: isopentenyl-diphosphate D-isomerase (reversible) | prenyl diphosphate(3-) -> isopentenyl diphosphate | cytoplasm | 5.3.3.2 | IDI1 [A0A1G4MI07_LACFM] | -
r_0736No1: mevalonate kinase (ctp) (No1) | (R)-mevalonate + CTP + 1.2684e-05 prot_A0A1G4MCT4 -> (R)-5-phosphomevalonic acid + CDP + H+ | cytoplasm | - | ERG12 [A0A1G4MCT4_LACFM] | -
r_0795No1: nucleoside diphosphate kinase (No1) | ATP + CDP + 1.0522e-06 prot_A0A1G4MJ57 -> ADP + CTP | cytoplasm | - | YNK1 [A0A1G4MJ57_LACFM] | -
r_0737No1: mevalonate kinase (gtp) (No1) | (R)-mevalonate + GTP + 1.2684e-05 prot_A0A1G4MCT4 -> (R)-5-phosphomevalonic acid + GDP + H+ | cytoplasm | - | ERG12 [A0A1G4MCT4_LACFM] | -
r_0179No1: aldehyde dehydrogenase (isoamyl alcohol, NAD) (No1) | 3-methylbutanal + H+ + NADH + 8.0515e-06 prot_A0A1G4M7H2 -> isoamylol + NAD | cytoplasm | - | SFA1 [A0A1G4M7H2_LACFM] | -
r_0100: acetyl-CoA C-acyltransferase (palmitoyl-CoA) | 3-oxooctadecanoyl-CoA + CoA -> acetyl-CoA + palmitoyl-CoA | peroxisome | 2.3.1.16 | POT1 [A0A1G4ME44_LACFM] | -
r_0301: citrate synthase, peroxisomal | acetyl-CoA + H2O + oxaloacetate -> citrate + CoA + H+ | peroxisome | 2.3.3.16 | CIT2 [YCR005C] | -
r_0101: acetyl-CoA C-acyltransferase (tetracosanoyl-CoA) | 3-oxohexacosanoyl-CoA + CoA -> acetyl-CoA + tetracosanoyl-CoA | peroxisome | 2.3.1.16 | POT1 [A0A1G4ME44_LACFM] | -
r_0102: acetyl-CoA C-acyltransferase (myristoyl-CoA) | 3-oxopalmitoyl-CoA + CoA -> acetyl-CoA + myristoyl-CoA | peroxisome | 2.3.1.16 | POT1 [A0A1G4ME44_LACFM] | -
r_0105: acetyl-CoA C-acyltransferase (lauroyl-CoA) | 3-oxotetradecanoyl-CoA + CoA -> acetyl-CoA + lauroyl-CoA | peroxisome | 2.3.1.16 | POT1 [A0A1G4ME44_LACFM] | -
r_0106: acetyl-CoA C-acyltransferase (octanoyl-CoA) | 3-oxodecanoyl-CoA + CoA -> acetyl-CoA + octanoyl-CoA | peroxisome | 2.3.1.16 | POT1 [A0A1G4ME44_LACFM] | -
r_0107: acetyl-CoA C-acyltransferase (decanoyl-CoA) | 3-oxolauroyl-CoA + CoA -> acetyl-CoA + decanoyl-CoA | peroxisome | 2.3.1.16 | POT1 [A0A1G4ME44_LACFM] | -
r_0114: acetyl-CoA synthetase nuclear | acetate + ATP + CoA -> acetyl-CoA + AMP + diphosphate | nucleus | 6.2.1.1 | ACS2 [YLR153C] | -
r_0543: homocitrate synthase | 2-oxoglutarate + acetyl-CoA + H2O -> CoA + H+ + homocitrate | nucleus | 2.3.3.14 | LYS21 [A0A1G4MIE8_LACFM] or LYS20 [YDL182W] | -
r_0143: adenosine monophosphate deaminase | AMP + H+ + H2O -> ammonium + IMP | cytoplasm | 3.5.4.6 | AMD1 [A0A1G4MFY5_LACFM] | -
r_0165: mitochondrial alcohol dehydrogenase | acetaldehyde + H+ + NADH -> ethanol + NAD | mitochondrion | 1.1.1.1 | ADH4 [A0A1G4MI05_LACFM] or ADH3 [A0A1G4MBD6_LACFM] | -
r_0167: aldehyde dehydrogenase (2-methylbutanol, NAD) | 2-methylbutanal + H+ + NADH -> 2-methylbutanol + NAD | mitochondrion | 1.1.1.1 | ADH4 [A0A1G4MI05_LACFM] or ADH3 [A0A1G4MBD6_LACFM] | -
r_0170: aldehyde dehydrogenase (2-phenylethanol, NAD) | H+ + NADH + phenylacetaldehyde -> 2-phenylethanol + NAD | mitochondrion | 1.1.1.1 | ADH4 [A0A1G4MI05_LACFM] or ADH3 [A0A1G4MBD6_LACFM] | -
r_0171: aldehyde dehydrogenase (2-phenylethanol, NADP) | H+ + NADPH + phenylacetaldehyde -> 2-phenylethanol + NADP(+) | cytoplasm | 1.1.1.2 | ADH7 [A0A1G4MB31_LACFM] or ADH6 [YMR318C] | -
r_0174: aldehyde dehydrogenase (acetylaldehyde, NAD) | acetaldehyde + H2O + NAD -> acetate + 2 H+ + NADH | mitochondrion | 1.2.1.5 | ALD4 [YOR374W] | -
r_0113No1: acetyl-CoA synthetase (No1) | acetate [mitochondrion] + ATP [mitochondrion] + CoA [mitochondrion] + 2.9551e-08 prot_A0A1G4MJU6 [cytoplasm] -> acetyl-CoA [mitochondrion] + AMP [mitochondrion] + diphosphate [mitochondrion] | several | - | ACS1 [A0A1G4MJU6_LACFM] | -
r_0104: acetyl-CoA C-acetyltransferase | 2 acetyl-CoA -> acetoacetyl-CoA + CoA | mitochondrion | 2.3.1.9 | ERG10 [A0A1G4MJJ4_LACFM] | -
r_0104_REV: acetyl-CoA C-acetyltransferase (reversible) | acetoacetyl-CoA + CoA -> 2 acetyl-CoA | mitochondrion | 2.3.1.9 | ERG10 [A0A1G4MJJ4_LACFM] | -
r_0300: citrate synthase | acetyl-CoA + H2O + oxaloacetate -> citrate + CoA + H+ | mitochondrion | 2.3.3.1 | CIT1 [A0A1G4MFA4_LACFM] | -
r_0302: citrate to cis-aconitate(3-) | citrate -> cis-aconitate + H2O | mitochondrion | 4.2.1.3 | ACO1 [YLR304C] | -
r_0280: cis-aconitate(3-) to isocitrate | cis-aconitate + H2O -> isocitrate | mitochondrion | 4.2.1.3 | ACO1 [YLR304C] | -
r_0658: isocitrate dehydrogenase (NAD+) | isocitrate + NAD -> 2-oxoglutarate + CO2 + NADH | mitochondrion | 1.1.1.41 | IDH1 [A0A1G4MDK9_LACFM] and IDH2 [A0A1G4MF16_LACFM] | -
r_1838: homocitrate synthase | 2-oxoglutarate + acetyl-CoA + H2O -> CoA + H+ + homocitrate | mitochondrion | 2.3.3.14 | LYS21 [A0A1G4MIE8_LACFM] or LYS20 [YDL182W] | -
r_0027No1: 2-methylcitrate dehydratase (No1) | homocitrate [mitochondrion] + 0.00011111 prot_A0A1G4MJS0 [cytoplasm] -> but-1-ene-1,2,4-tricarboxylic acid [mitochondrion] + H2O [mitochondrion] | several | - | LYS4 [A0A1G4MJS0_LACFM] | -
arm_r_0542: homoacontinate hydratase (arm) | but-1-ene-1,2,4-tricarboxylic acid + H2O -> pmet_r_0542 | mitochondrion | - | ACO2 [A0A1G4MGT4_LACFM] or LYS4 [A0A1G4MJS0_LACFM] | -
r_0542No1: homoacontinate hydratase (No1) | pmet_r_0542 [mitochondrion] + 0.00037037 prot_A0A1G4MGT4 [cytoplasm] -> homoisocitrate [mitochondrion] | several | - | ACO2 [A0A1G4MGT4_LACFM] | -
r_0545: homoisocitrate dehydrogenase | homoisocitrate + NAD -> 2-oxoadipic acid + CO2 + H+ + NADH | mitochondrion | 1.1.1.87 | LYS12 [A0A1G4MDE9_LACFM] | -
arm_r_0542_REV: homoacontinate hydratase (reversible) (arm) | homoisocitrate -> pmet_r_0542_REV | mitochondrion | - | ACO2 [A0A1G4MGT4_LACFM] or LYS4 [A0A1G4MJS0_LACFM] | -
r_0542_REVNo1: homoacontinate hydratase (reversible) (No1) | 1.382e-10 prot_A0A1G4MGT4 [cytoplasm] + pmet_r_0542_REV [mitochondrion] -> but-1-ene-1,2,4-tricarboxylic acid [mitochondrion] + H2O [mitochondrion] | several | - | ACO2 [A0A1G4MGT4_LACFM] | -
r_0027_REVNo1: 2-methylcitrate dehydratase (reversible) (No1) | but-1-ene-1,2,4-tricarboxylic acid [mitochondrion] + H2O [mitochondrion] + 0.00011111 prot_A0A1G4MJS0 [cytoplasm] -> homocitrate [mitochondrion] | several | - | LYS4 [A0A1G4MJS0_LACFM] | -
r_0542_REVNo2: homoacontinate hydratase (reversible) (No2) | 0.00011111 prot_A0A1G4MJS0 [cytoplasm] + pmet_r_0542_REV [mitochondrion] -> but-1-ene-1,2,4-tricarboxylic acid [mitochondrion] + H2O [mitochondrion] | several | - | LYS4 [A0A1G4MJS0_LACFM] | -
r_0542No2: homoacontinate hydratase (No2) | 0.00011111 prot_A0A1G4MJS0 [cytoplasm] + pmet_r_0542 [mitochondrion] -> homoisocitrate [mitochondrion] | several | - | LYS4 [A0A1G4MJS0_LACFM] | -
r_0664No1: isoleucine transaminase (No1) | 2-oxoglutarate [mitochondrion] + L-isoleucine [mitochondrion] + 2.584e-07 prot_A0A1G4M691 [cytoplasm] -> (S)-3-methyl-2-oxopentanoate [mitochondrion] + L-glutamate [mitochondrion] | several | - | BAT1 [A0A1G4M691_LACFM] | -
r_0664_REVNo1: isoleucine transaminase (reversible) (No1) | (S)-3-methyl-2-oxopentanoate [mitochondrion] + L-glutamate [mitochondrion] + 2.584e-07 prot_A0A1G4M691 [cytoplasm] -> 2-oxoglutarate [mitochondrion] + L-isoleucine [mitochondrion] | several | - | BAT1 [A0A1G4M691_LACFM] | -
r_0682No1: L-erythro-4-hydroxyglutamate:2-oxoglutarate aminotransferase (No1) | 2-oxoglutarate [mitochondrion] + erythro-4-hydroxy-L-glutamic acid [mitochondrion] + 8.6266e-07 prot_A0A1G4MEY4 [cytoplasm] -> 4-hydroxy-2-oxoglutarate [mitochondrion] + L-glutamate [mitochondrion] | several | - | AAT1 [A0A1G4MEY4_LACFM] | -
r_0118: acteylornithine transaminase | 2-acetamido-5-oxopentanoate + L-glutamate -> 2-oxoglutarate + N(2)-acetyl-L-ornithine | mitochondrion | 2.6.1.11 | ARG8 [A0A1G4MIX7_LACFM] | -
r_0700No1: leucine transaminase (No1) | 2-oxoglutarate [mitochondrion] + L-leucine [mitochondrion] + 3.0933e-07 prot_A0A1G4M691 [cytoplasm] -> 4-methyl-2-oxopentanoate [mitochondrion] + L-glutamate [mitochondrion] | several | - | BAT1 [A0A1G4M691_LACFM] | -
r_0700_REVNo1: leucine transaminase (reversible) (No1) | 4-methyl-2-oxopentanoate [mitochondrion] + L-glutamate [mitochondrion] + 2.584e-07 prot_A0A1G4M691 [cytoplasm] -> 2-oxoglutarate [mitochondrion] + L-leucine [mitochondrion] | several | - | BAT1 [A0A1G4M691_LACFM] | -
r_0832No1: oxoglutarate dehydrogenase (lipoamide) (No1) | 2-oxoglutarate [mitochondrion] + H+ [mitochondrion] + lipoamide [mitochondrion] + 4.2801e-07 prot_A0A1G4M885 [cytoplasm] + 4.2801e-07 prot_A0A1G4ME35 [cytoplasm] + 4.2801e-07 prot_A0A1G4MJZ1 [cytoplasm] -> CO2 [mitochondrion] + S(8)-succinyldihydrolipoamide [mitochondrion] | several | - | KGD2 [A0A1G4MJZ1_LACFM] and LPD1 [A0A1G4M885_LACFM] and KGD1 [A0A1G4ME35_LACFM] | -
r_0831No1: oxoglutarate dehydrogenase (dihydrolipoamide S-succinyltransferase) (No1) | CoA [mitochondrion] + S(8)-succinyldihydrolipoamide [mitochondrion] + 3.0899e-07 prot_A0A1G4M885 [cytoplasm] + 3.0899e-07 prot_A0A1G4ME35 [cytoplasm] + 3.0899e-07 prot_A0A1G4MJZ1 [cytoplasm] -> dihydrolipoamide [mitochondrion] + succinyl-CoA [mitochondrion] | several | - | KGD2 [A0A1G4MJZ1_LACFM] and LPD1 [A0A1G4M885_LACFM] and KGD1 [A0A1G4ME35_LACFM] | -
arm_r_0505: glycine-cleavage complex (lipoamide) (arm) | dihydrolipoamide + NAD -> pmet_r_0505 | mitochondrion | - | (GCV3 [A0A1G4MCK6_LACFM] and GCV1 [A0A1G4MCM7_LACFM] and LPD1 [A0A1G4M885_LACFM] and GCV2 [A0A1G4M992_LACFM]) or (KGD2 [A0A1G4MJZ1_LACFM] and LPD1 [A0A1G4M885_LACFM] and KGD1 [A0A1G4ME35_LACFM]) | -
r_0505No1: glycine-cleavage complex (lipoamide) (No1) | 3.0899e-07 prot_A0A1G4M885 [cytoplasm] + 3.0899e-07 prot_A0A1G4M992 [cytoplasm] + 3.0899e-07 prot_A0A1G4MCK6 [cytoplasm] + 3.0899e-07 prot_A0A1G4MCM7 [cytoplasm] + pmet_r_0505 [mitochondrion] -> H+ [mitochondrion] + lipoamide [mitochondrion] + NADH [mitochondrion] | several | - | GCV3 [A0A1G4MCK6_LACFM] and GCV1 [A0A1G4MCM7_LACFM] and LPD1 [A0A1G4M885_LACFM] and GCV2 [A0A1G4M992_LACFM] | -
r_0504No1: glycine-cleavage complex (lipoamide) (No1) | H+ [mitochondrion] + L-glycine [mitochondrion] + lipoamide [mitochondrion] + 4.2801e-07 prot_A0A1G4M885 [cytoplasm] + 4.2801e-07 prot_A0A1G4M992 [cytoplasm] + 4.2801e-07 prot_A0A1G4MCK6 [cytoplasm] + 4.2801e-07 prot_A0A1G4MCM7 [cytoplasm] -> CO2 [mitochondrion] + S(8)-aminomethyldihydrolipoamide [mitochondrion] | several | - | GCV3 [A0A1G4MCK6_LACFM] and GCV1 [A0A1G4MCM7_LACFM] and LPD1 [A0A1G4M885_LACFM] and GCV2 [A0A1G4M992_LACFM] | -
r_0509No1: glycine-cleavage system (lipoamide) (No1) | S(8)-aminomethyldihydrolipoamide [mitochondrion] + THF [mitochondrion] + 3.0899e-07 prot_A0A1G4M885 [cytoplasm] + 3.0899e-07 prot_A0A1G4M992 [cytoplasm] + 3.0899e-07 prot_A0A1G4MCK6 [cytoplasm] + 3.0899e-07 prot_A0A1G4MCM7 [cytoplasm] -> 5,10-methylenetetrahydrofolate [mitochondrion] + ammonium [mitochondrion] + dihydrolipoamide [mitochondrion] | several | - | GCV3 [A0A1G4MCK6_LACFM] and GCV1 [A0A1G4MCM7_LACFM] and LPD1 [A0A1G4M885_LACFM] and GCV2 [A0A1G4M992_LACFM] | -
r_0503_REVNo1: glycine hydroxymethyltransferase (reversible) (No1) | 5,10-methylenetetrahydrofolate [mitochondrion] + H2O [mitochondrion] + L-glycine [mitochondrion] + 1.7581e-05 prot_A0A1G4MFD8 [cytoplasm] -> L-serine [mitochondrion] + THF [mitochondrion] | several | - | SHM1 [A0A1G4MFD8_LACFM] | -
r_0503No1: glycine hydroxymethyltransferase (No1) | L-serine [mitochondrion] + THF [mitochondrion] + 1.8519e-05 prot_A0A1G4MFD8 [cytoplasm] -> 5,10-methylenetetrahydrofolate [mitochondrion] + H2O [mitochondrion] + L-glycine [mitochondrion] | several | - | SHM1 [A0A1G4MFD8_LACFM] | -
r_0501No1: glycine cleavage system (No1) | L-glycine [mitochondrion] + NAD [mitochondrion] + THF [mitochondrion] + 3.0899e-07 prot_A0A1G4M885 [cytoplasm] + 3.0899e-07 prot_A0A1G4M992 [cytoplasm] + 3.0899e-07 prot_A0A1G4MCK6 [cytoplasm] + 3.0899e-07 prot_A0A1G4MCM7 [cytoplasm] -> 5,10-methylenetetrahydrofolate [mitochondrion] + ammonium [mitochondrion] + CO2 [mitochondrion] + NADH [mitochondrion] | several | - | GCV3 [A0A1G4MCK6_LACFM] and GCV1 [A0A1G4MCM7_LACFM] and LPD1 [A0A1G4M885_LACFM] and GCV2 [A0A1G4M992_LACFM] | -
r_0506No1: glycine-cleavage complex (lipoylprotein) (No1) | H+ [mitochondrion] + L-glycine [mitochondrion] + lipoylprotein [mitochondrion] + 3.0899e-07 prot_A0A1G4M885 [cytoplasm] + 3.0899e-07 prot_A0A1G4M992 [cytoplasm] + 3.0899e-07 prot_A0A1G4MCK6 [cytoplasm] + 3.0899e-07 prot_A0A1G4MCM7 [cytoplasm] -> CO2 [mitochondrion] + S(8)-aminomethyldihydrolipoylprotein [mitochondrion] | several | - | GCV3 [A0A1G4MCK6_LACFM] and GCV1 [A0A1G4MCM7_LACFM] and LPD1 [A0A1G4M885_LACFM] and GCV2 [A0A1G4M992_LACFM] | -
r_0507No1: glycine-cleavage complex (lipoylprotein) (No1) | S(8)-aminomethyldihydrolipoylprotein [mitochondrion] + THF [mitochondrion] + 3.0899e-07 prot_A0A1G4M885 [cytoplasm] + 3.0899e-07 prot_A0A1G4M992 [cytoplasm] + 3.0899e-07 prot_A0A1G4MCK6 [cytoplasm] + 3.0899e-07 prot_A0A1G4MCM7 [cytoplasm] -> 5,10-methylenetetrahydrofolate [mitochondrion] + ammonium [mitochondrion] + dihydrolipoylprotein [mitochondrion] | several | - | GCV3 [A0A1G4MCK6_LACFM] and GCV1 [A0A1G4MCM7_LACFM] and LPD1 [A0A1G4M885_LACFM] and GCV2 [A0A1G4M992_LACFM] | -
r_0508No1: glycine-cleavage complex (lipoylprotein) (No1) | dihydrolipoylprotein [mitochondrion] + NAD [mitochondrion] + 3.0899e-07 prot_A0A1G4M885 [cytoplasm] + 3.0899e-07 prot_A0A1G4M992 [cytoplasm] + 3.0899e-07 prot_A0A1G4MCK6 [cytoplasm] + 3.0899e-07 prot_A0A1G4MCM7 [cytoplasm] -> H+ [mitochondrion] + lipoylprotein [mitochondrion] + NADH [mitochondrion] | several | - | GCV3 [A0A1G4MCK6_LACFM] and GCV1 [A0A1G4MCM7_LACFM] and LPD1 [A0A1G4M885_LACFM] and GCV2 [A0A1G4M992_LACFM] | -
r_0505No2: glycine-cleavage complex (lipoamide) (No2) | 3.0899e-07 prot_A0A1G4M885 [cytoplasm] + pmet_r_0505 [mitochondrion] + 3.0899e-07 prot_A0A1G4ME35 [cytoplasm] + 3.0899e-07 prot_A0A1G4MJZ1 [cytoplasm] -> H+ [mitochondrion] + lipoamide [mitochondrion] + NADH [mitochondrion] | several | - | KGD2 [A0A1G4MJZ1_LACFM] and LPD1 [A0A1G4M885_LACFM] and KGD1 [A0A1G4ME35_LACFM] | -
r_1022No1: succinate-CoA ligase (ADP-forming) (No1) | ADP [mitochondrion] + phosphate [mitochondrion] + succinyl-CoA [mitochondrion] + 1.382e-06 prot_A0A1G4MG36 [cytoplasm] + 1.382e-06 prot_A0A1G4MJ41 [cytoplasm] -> ATP [mitochondrion] + CoA [mitochondrion] + succinate [mitochondrion] | several | - | LSC2 [A0A1G4MJ41_LACFM] and LSC1 [A0A1G4MG36_LACFM] | -
arm_r_1021: succinate dehydrogenase (ubiquinone-6) (arm) | succinate + ubiquinone-6 -> pmet_r_1021 | mitochondrion | - | (SDH4 [A0A1G4MJS7_LACFM] and YJL045W and SDH3 [A0A1G4MA09_LACFM] and SDH2 [A0A1G4MBC6_LACFM]) or (SDH4 [A0A1G4MJS7_LACFM] and SDH3 [A0A1G4MA09_LACFM] and SDH1 [A0A1G4M6X1_LACFM] and SDH2 [A0A1G4MBC6_LACFM]) or (SHH4 [YLR164W] and YJL045W and SDH3 [A0A1G4MA09_LACFM] and SDH2 [A0A1G4MBC6_LACFM]) | -
r_1021No1: succinate dehydrogenase (ubiquinone-6) (No1) | pmet_r_1021 [mitochondrion] + 1.6633e-06 prot_A0A1G4MA09 [cytoplasm] + 1.6633e-06 prot_A0A1G4MBC6 [cytoplasm] + 1.6633e-06 prot_A0A1G4MJS7 [cytoplasm] -> fumarate [mitochondrion] + ubiquinol-6 [mitochondrion] | several | - | SDH4 [A0A1G4MJS7_LACFM] and SDH3 [A0A1G4MA09_LACFM] and SDH2 [A0A1G4MBC6_LACFM] | -
r_0451: fumarase | fumarate + H2O -> (S)-malate | mitochondrion | 4.2.1.2 | FUM1 [A0A1G4MC71_LACFM] | -
r_0451_REV: fumarase (reversible) | (S)-malate -> fumarate + H2O | mitochondrion | 4.2.1.2 | FUM1 [A0A1G4MC71_LACFM] | -
arm_r_1021_REV: succinate dehydrogenase (ubiquinone-6) (reversible) (arm) | fumarate + ubiquinol-6 -> pmet_r_1021_REV | mitochondrion | - | (SDH4 [A0A1G4MJS7_LACFM] and YJL045W and SDH3 [A0A1G4MA09_LACFM] and SDH2 [A0A1G4MBC6_LACFM]) or (SDH4 [A0A1G4MJS7_LACFM] and SDH3 [A0A1G4MA09_LACFM] and SDH1 [A0A1G4M6X1_LACFM] and SDH2 [A0A1G4MBC6_LACFM]) or (SHH4 [YLR164W] and YJL045W and SDH3 [A0A1G4MA09_LACFM] and SDH2 [A0A1G4MBC6_LACFM]) | -
r_1021_REVNo1: succinate dehydrogenase (ubiquinone-6) (reversible) (No1) | 3.4897e-06 prot_A0A1G4MA09 [cytoplasm] + 3.4897e-06 prot_A0A1G4MBC6 [cytoplasm] + 3.4897e-06 prot_A0A1G4MJS7 [cytoplasm] + pmet_r_1021_REV [mitochondrion] -> succinate [mitochondrion] + ubiquinone-6 [mitochondrion] | several | - | SDH4 [A0A1G4MJS7_LACFM] and SDH3 [A0A1G4MA09_LACFM] and SDH2 [A0A1G4MBC6_LACFM] | -